Organism: Ferrigenium kumadai An22, genome GCF_018324385.1 (Betaproteobacteria); 5 of 5 orthologous groups of one pathway present.

- GcvP1, Glycine cleavage system protein P (pyridoxal-binding), N-terminal domain (COG0403; EC 1.4.4.2): FGKAn22_RS11785 (WP_212785825.1, 950 aa)
- GcvP2, Glycine cleavage system protein P (pyridoxal-binding), C-terminal domain (COG1003; EC 1.4.4.2): FGKAn22_RS11785 (WP_212785825.1, 950 aa)
- GcvT, Glycine cleavage system protein T (aminomethyltransferase) (COG0404; EC 2.1.2.10): FGKAn22_RS11775 (WP_212787230.1, 359 aa)
- GcvH, Glycine cleavage system protein H (lipoate-binding) (COG0509): FGKAn22_RS11780 (WP_212785824.1, 129 aa)
- Lpd, Dihydrolipoyl dehydrogenase (COG1249; EC 1.8.1.4): FGKAn22_RS10360 (WP_212785565.1, 586 aa)

Pathway or system: Glycine cleavage.
